One subsystem of ccrgem Chondrus 1.3, a genome-scale metabolic model of Chondrus crispus: 3 reactions and 6 genes.

- an L-1-phosphatidylethanolamine + S-adenosyl-L-methionine => a phosphatidyl-N-methylethanolamine + H+ + S-adenosyl-L-homocysteine in the cytosol. Phosphatidylethanolamine N-methyltransferase, encoded by (CHC_T00009414001_1) or (CHC_T00002431001_1) or (CHC_T00008258001) or (CHC_T00009414001) or (CHC_T00009046001).
- a phosphatidyl-N-methylethanolamine + S-adenosyl-L-methionine => a phosphatidyl-N-dimethylethanolamine + H+ + S-adenosyl-L-homocysteine in the cytosol. PLMT, encoded by CHC_T00007321001_1.
- S-adenosyl-L-methionine + a phosphatidyl-N-dimethylethanolamine => S-adenosyl-L-homocysteine + a phosphatidylcholine + H+ in the cytosol. phosphatidyl-N-dimethylethanolamine N-methyltransferase, encoded by CHC_T00007321001_1.

Subsystem: phosphatidylcholine biosynthesis V